Phosphatidylethanolamine biosynthesis in Plasmodium vinckei petteri

Class: Phospholipid metabolism. Proteins placed by automatic annotation (unreviewed entries).

Other members. Genes: PVPCR_0802830 (W7AFG1), PVPCR_0500740 (W7AT29)
